Organism: Sander lucioperca. Proteins placed by automatic annotation (unreviewed entries).

Member: molybdopterin-synthase adenylyltransferase (EC 2.7.7.80); molybdopterin synthase sulfurtransferase (EC 2.8.1.11). Genes: mocs3 (A0A8D0AHP7)
  [molybdopterin-synthase sulfur-carrier protein]-C-terminal Gly-Gly + ATP + H(+) = [molybdopterin-synthase sulfur-carrier protein]-C-terminal Gly-Gly-AMP + diphosphate [RHEA:43616]
  [molybdopterin-synthase sulfur-carrier protein]-C-terminal Gly-Gly-AMP + S-sulfanyl-L-cysteinyl-[cysteine desulfurase] + AH2 = [molybdopterin-synthase sulfur-carrier protein]-C-terminal-Gly-aminoethanethioate + L-cysteinyl-[cysteine desulfurase] + A + AMP + 2 H(+) [RHEA:48612]
Member: molybdopterin synthase sulfurtransferase (EC 2.8.1.11); molybdopterin-synthase adenylyltransferase (EC 2.7.7.80). Genes: mocs3 (A0A8D0AEW7)
  [molybdopterin-synthase sulfur-carrier protein]-C-terminal Gly-Gly-AMP + S-sulfanyl-L-cysteinyl-[cysteine desulfurase] + AH2 = [molybdopterin-synthase sulfur-carrier protein]-C-terminal-Gly-aminoethanethioate + L-cysteinyl-[cysteine desulfurase] + A + AMP + 2 H(+) [RHEA:48612]
  [molybdopterin-synthase sulfur-carrier protein]-C-terminal Gly-Gly + ATP + H(+) = [molybdopterin-synthase sulfur-carrier protein]-C-terminal Gly-Gly-AMP + diphosphate [RHEA:43616]
Member: tRNA carboxymethyluridine synthase (EC 2.3.1.311). Genes: elp3 (A0A8C9YUY6)
  uridine(34) in tRNA + acetyl-CoA + S-adenosyl-L-methionine + H2O = 5-(carboxymethyl)uridine(34) in tRNA + 5'-deoxyadenosine + L-methionine + CoA + 2 H(+) [RHEA:61020]
Other members. Genes: elp5 (A0A8C9XJ09), elp1 (A0A8C9YAB2), ENSSLUG00000013716.1 (A0A8C9YVP2), elp6 (A0A8C9Z4J6), ctu1 (A0A8C9ZQE7), elp2 (A0A8D0A3Y9), ctu2 (A0A8D0AFP1), urm1 (A0A8D0ALF9)

Pathway: 5-methoxycarbonylmethyl-2-thiouridine-tRNA biosynthesis (trna modification) in Sander lucioperca.
